Pathway: Human T-cell leukemia virus 1 infection - Rhinolophus hipposideros (lesser horseshoe bat)
KEGG pathway rhii05166
Organism: Rhinolophus hipposideros (lesser horseshoe bat) (Eukaryotes > Animals > Mammals > Chiroptera)
Genes are placed on KEGG's reference pathway by orthology. The organism may not use every step.
Only part of this genome's gene assignments is listed here.
Class: Human Diseases > Infectious disease: viral

Interactions and regulation (reference wiring, genes placed by orthology)
* Key: -> activation, -| inhibition, => induced expression, =| repressed expression, --- binding, -+- dissociation, ..> indirect effect, -/- lost interaction, ... state change.
* ITGAL/ITGB2 --- ICAM1
* ICAM1 -> NRAS
* NRAS -> MAP2K2
* MAP2K2 -> MAPK1/MAPK3
* ICAM1 --- ITGAL/ITGB2
* IL2RB -> JAK1
* JAK1 -> STAT5B/LOC308488956 (phosphorylation)
* STAT5B/LOC308488956 => IL2
* Calcium cation -> PPP3CA group (PPP3CA, PPP3CB, PPP3CC, PPP3R2, PPP3R1)
* PPP3CA group -> NFATC1/NFATC3/NFATC4 (dephosphorylation)
* NFATC1/NFATC3/NFATC4 => IL2
* B2M/LOC308501916 --- LOC308490635 group (LOC308490635, LOC308492028, LOC308493120, LOC308493836, LOC308495411, LOC308495428, LOC308495767, LOC308495768, LOC308495769, LOC308495770, LOC308495772, LOC308495773, LOC308495774, LOC308495777, LOC308496214, LOC308496216)
* FDPS/LOC308497802 -> NRAS (indirect effect)
* ANAPC1 group (ANAPC1, ANAPC2, CDC16, ANAPC7, ANAPC10, ANAPC11, CDC26, ANAPC13, ANAPC16) -| PTTG1; CCNB2 (ubiquitination)
* PTTG1 -| ESPL1
* ATR -> CHEK1 (phosphorylation)
* CHEK1 -> TP53 (phosphorylation)
* the complex of CDK4 + CCND1/CCND3 phosphorylates RB1
* RB1 -+- E2F2
* the complex of CCNA1 group (CCNA1, CCNA2, CCNE1, CCNE2, LOC308502188) + CDK2 phosphorylates RB1
* TNF -> TNFRSF1A
* PIK3R1 group (PIK3R1, PIK3R2, PIK3CA, PIK3CD, PIK3CB, LOC308500685) -> Phosphatidylinositol-3,4,5-trisphosphate
* Phosphatidylinositol-3,4,5-trisphosphate -> AKT2/AKT3/AKT1
* AKT2/AKT3/AKT1 -> the complex of IKBKB + IKBKG + CHUK (indirect effect)
* the complex of IKBKB + IKBKG + CHUK phosphorylates NFKBIA
* NFKBIA -+- NFKB1/RELA
* NFKB1/RELA => IL2; IL2RA; IL15; IL15RA; IL6; BCL2L1; XIAP
* DLG1 -> PTEN
* PTEN -| Phosphatidylinositol-3,4,5-trisphosphate
* MAP2K4/LOC308490931 -> MAPK9/MAPK10/MAPK8 (phosphorylation)
* LTBR -> MAP3K14 (indirect effect)
* MAP3K14 -> CHUK (phosphorylation)
* CHUK -> NFKB2
* NFKB2 => IL2; IL2RA; IL15; IL15RA; IL6; BCL2L1; XIAP
* CD40 -> MAP3K14 (indirect effect)
* TNFRSF13C -> MAP3K14 (indirect effect)
* IKBKG -> CHUK
* ADCY1 group (ADCY1, ADCY2, ADCY3, ADCY4, ADCY5) -> 3',5'-Cyclic AMP
* 3',5'-Cyclic AMP -> PRKACB/PRKACA
* PRKACB/PRKACA -> CREB1 group (CREB1, CREB3L4, CREB3L2, CREB3L1, CREB3, CREB3L3, ATF4, CREB5, ATF6B) (phosphorylation)
* CREB1 group => CCND1
* ELK4/ELK1/ETS2 => FOS

Genes
* FDPS (308487697): farnesyl diphosphate synthase [K00787; EC 2.5.1.1, 2.5.1.10]
* LOC308497802 (308497802): farnesyl diphosphate synthase [K00787; EC 2.5.1.1, 2.5.1.10]
* PIK3CA (308489018): phosphatidylinositol-4,5-bisphosphate 3-kinase catalytic subunit alpha/beta/delta [K00922; EC 2.7.1.153]
* PIK3CD (308501275): phosphatidylinositol-4,5-bisphosphate 3-kinase catalytic subunit alpha/beta/delta [K00922; EC 2.7.1.153]
* PIK3CB (308507213): phosphatidylinositol-4,5-bisphosphate 3-kinase catalytic subunit alpha/beta/delta [K00922; EC 2.7.1.153]
* PTEN (308508443): phosphatidylinositol-3,4,5-trisphosphate 3-phosphatase and dual-specificity protein phosphatase PTEN [K01110; EC 3.1.3.16, 3.1.3.48, 3.1.3.67]
* CDK4 (308502524): cyclin-dependent kinase 4 [K02089; EC 2.7.11.22]
* BAX (308489750): apoptosis regulator BAX [K02159]
* BUB3 (308508016): cell cycle arrest protein BUB3 [K02180]
* CDK2 (308502603): cyclin-dependent kinase 2 [K02206; EC 2.7.11.22]
* CHEK1 (308492405): serine/threonine-protein kinase CHEK1 [K02216; EC 2.7.11.1]
* POLB (308497014): DNA polymerase beta [K02330; EC 2.7.7.7, 4.2.99.-]
* ESPL1 (308502869): separase [K02365; EC 3.4.22.49]
* MAD2L1 (308508932): mitotic spindle assembly checkpoint protein MAD2 [K02537]
* NFKB1 (308496654): nuclear factor NF-kappa-B p105 subunit [K02580]
* PIK3R1 (308499960): phosphoinositide-3-kinase regulatory subunit alpha/beta/delta [K02649]
* LOC308500685 (308500685): phosphoinositide-3-kinase regulatory subunit alpha/beta/delta [K02649]
* PIK3R2 (308509166): phosphoinositide-3-kinase regulatory subunit alpha/beta/delta [K02649]
* TBP (308491859): transcription initiation factor TFIID TATA-box-binding protein [K03120]
* LOC308492233 (308492233): transcription initiation factor TFIID TATA-box-binding protein [K03120]
* TBPL2 (308497094): transcription initiation factor TFIID TATA-box-binding protein [K03120]
* TNF (308492144): tumor necrosis factor superfamily, member 2 [K03156]
* TNFRSF1A (308502222): tumor necrosis factor receptor superfamily member 1A [K03158]
* LTBR (308502223): lymphotoxin beta receptor TNFR superfamily member 3 [K03159]
* CD40 (308490872): tumor necrosis factor receptor superfamily member 5 [K03160]
* ANAPC1 (308505540): anaphase-promoting complex subunit 1 [K03348]
* ANAPC2 (308505476): anaphase-promoting complex subunit 2 [K03349]
* CDC16 (308496776): anaphase-promoting complex subunit 6 [K03353]
* ANAPC7 (308492159): anaphase-promoting complex subunit 7 [K03354]
* ANAPC10 (308508667): anaphase-promoting complex subunit 10 [K03357]
* ANAPC11 (308489235): anaphase-promoting complex subunit 11 [K03358]
* CDC26 (308504804): anaphase-promoting complex subunit 12 [K03359]
* PRKACB (308500581): protein kinase A [K04345; EC 2.7.11.11]
* PRKACA (308509116): protein kinase A [K04345; EC 2.7.11.11]
* PPP3CA (308496719): serine/threonine-protein phosphatase 2B catalytic subunit [K04348; EC 3.1.3.16]
* PPP3CB (308508435): serine/threonine-protein phosphatase 2B catalytic subunit [K04348; EC 3.1.3.16]
* PPP3CC (308508711): serine/threonine-protein phosphatase 2B catalytic subunit [K04348; EC 3.1.3.16]
* MAP2K2 (308508648): mitogen-activated protein kinase kinase 2 [K04369; EC 2.7.12.2]
* MAPK1 (308492400): mitogen-activated protein kinase 1/3 [K04371; EC 2.7.11.24]
* MAPK3 (308493891): mitogen-activated protein kinase 1/3 [K04371; EC 2.7.11.24]
* ATF4 (308501708): cyclic AMP-dependent transcription factor ATF-4 [K04374]
* ELK1 (308494664): ETS domain-containing protein Elk-1 [K04375]
* ELK4 (308487413): ETS domain-containing protein Elk-4 [K04376]
* MYC (308506816): Myc proto-oncogene protein [K04377]
* FOS (308497349): proto-oncogene protein c-fos [K04379]
* IL1R1 (308505611): interleukin 1 receptor type I [K04386]
* IL1R2 (308505650): interleukin 1 receptor type II [K04387]
* MAP2K4 (308488652): mitogen-activated protein kinase kinase 4 [K04430; EC 2.7.12.2]
* LOC308490931 (308490931): mitogen-activated protein kinase kinase 4 [K04430; EC 2.7.12.2]
* MAPK9 (308491899): mitogen-activated protein kinase 8/9/10 (c-Jun N-terminal kinase) [K04440; EC 2.7.11.24]
* MAPK10 (308493796): mitogen-activated protein kinase 8/9/10 (c-Jun N-terminal kinase) [K04440; EC 2.7.11.24]
* MAPK8 (308508380): mitogen-activated protein kinase 8/9/10 (c-Jun N-terminal kinase) [K04440; EC 2.7.11.24]
* NFATC1 (308509949): nuclear factor of activated T-cells, cytoplasmic 1 [K04446]
* TP53 (308489091): tumor protein p53 [K04451]
* AKT2 (308490466): RAC serine/threonine-protein kinase [K04456; EC 2.7.11.1]
* AKT3 (308493304): RAC serine/threonine-protein kinase [K04456; EC 2.7.11.1]
* AKT1 (308497689): RAC serine/threonine-protein kinase [K04456; EC 2.7.11.1]
* MAP3K14 (308488453): mitogen-activated protein kinase kinase kinase 14 [K04466; EC 2.7.11.25]
* CHUK (308507894): inhibitor of nuclear factor kappa-B kinase subunit alpha [K04467; EC 2.7.11.10]
* NFKB2 (308508303): nuclear factor of kappa light polypeptide gene enhancer in B-cells 2 [K04469]
* CREBBP (308493412): E1A/CREB-binding protein [K04498; EC 2.3.1.48]
* EP300 (308502650): E1A/CREB-binding protein [K04498; EC 2.3.1.48]
* SMAD2 (308510009): mothers against decapentaplegic homolog 2 [K04500]
* CCND1 (308504223): G1/S-specific cyclin-D1 [K04503]
* BCL2L1 (308490939): Bcl-2-like 1 (apoptosis regulator Bcl-X) [K04570]
* XIAP (308495458): E3 ubiquitin-protein ligase XIAP [K04725; EC 2.3.2.27]
* NFKBIA (308497343): NF-kappa-B inhibitor alpha [K04734]
* RELA (308504232): transcription factor p65 [K04735]
* IL2RA (308497411): interleukin 2 receptor alpha [K05068]
* IL2RB (308502453): interleukin 2 receptor beta [K05069]
* IL15RA (308497415): interleukin 15 receptor alpha [K05074]
* TNFRSF13C (308501806): tumor necrosis factor receptor superfamily member 13C [K05151]
* IL6 (308510498): interleukin 6 [K05405]
* IL2 (308508879): interleukin 2 [K05429]
* IL15 (308509220): interleukin 15 [K05433]
* ITGAL (308493802): integrin alpha L [K05718]
* LOC308503484 (308503484): voltage-dependent anion channel protein 1 [K05862]
* LOC308494791 (308494791): solute carrier family 25 (mitochondrial adenine nucleotide translocator), member 4/5/6/31 [K05863]
* SLC25A6 (308495378): solute carrier family 25 (mitochondrial adenine nucleotide translocator), member 4/5/6/31 [K05863]
* SLC25A5 (308495574): solute carrier family 25 (mitochondrial adenine nucleotide translocator), member 4/5/6/31 [K05863]
* SLC25A4 (308497002): solute carrier family 25 (mitochondrial adenine nucleotide translocator), member 4/5/6/31 [K05863]
* LOC308498553 (308498553): solute carrier family 25 (mitochondrial adenine nucleotide translocator), member 4/5/6/31 [K05863]
* SLC25A31 (308508740): solute carrier family 25 (mitochondrial adenine nucleotide translocator), member 4/5/6/31 [K05863]
* CREB1 (308498640): cyclic AMP-responsive element-binding protein 1 [K05870]
* KAT2A (308488025): histone acetyltransferase [K06062; EC 2.3.1.48]
* LOC308505686 (308505686): histone acetyltransferase [K06062; EC 2.3.1.48]
* KAT2B (308507087): histone acetyltransferase [K06062; EC 2.3.1.48]
* PPP3R2 (308504998): serine/threonine-protein phosphatase 2B regulatory subunit [K06268]
* PPP3R1 (308506317): serine/threonine-protein phosphatase 2B regulatory subunit [K06268]
* CD3G (308503610): T-cell surface glycoprotein CD3 gamma chain [K06452]
* CD4 (308502805): T-cell surface glycoprotein CD4 [K06454]
* ITGB2 (308488181): integrin beta 2 [K06464]
* ICAM1 (308509539): intercellular adhesion molecule 1 [K06490]
* RB1 (308496980): retinoblastoma-associated protein [K06618]
* CCNE1 (308490222): G1/S-specific cyclin-E1 [K06626]
* CCNE2 (308506730): G1/S-specific cyclin-E1 [K06626]
* CCNA1 (308496708): cyclin-A [K06627]
* LOC308502188 (308502188): cyclin-A [K06627]
* CCNA2 (308509286): cyclin-A [K06627]
* PTTG1 (308491834): securin [K06635]
* BUB1B (308497703): mitotic checkpoint serine/threonine-protein kinase BUB1 beta [K06637; EC 2.7.11.1]
* ATR (308509561): serine/threonine-protein kinase ATR [K06640; EC 2.7.11.1]
* LOC308490635 (308490635): MHC class I antigen [K06751]
* LOC308492028 (308492028): MHC class I antigen [K06751]
* LOC308493120 (308493120): MHC class I antigen [K06751]
* LOC308493836 (308493836): MHC class I antigen [K06751]
* LOC308495411 (308495411): MHC class I antigen [K06751]
* LOC308495428 (308495428): MHC class I antigen [K06751]
* LOC308495767 (308495767): MHC class I antigen [K06751]
* LOC308495768 (308495768): MHC class I antigen [K06751]
* LOC308495769 (308495769): MHC class I antigen [K06751]
* LOC308495770 (308495770): MHC class I antigen [K06751]
* LOC308495772 (308495772): MHC class I antigen [K06751]
* LOC308495773 (308495773): MHC class I antigen [K06751]
* LOC308495774 (308495774): MHC class I antigen [K06751]
* LOC308495777 (308495777): MHC class I antigen [K06751]
* LOC308496214 (308496214): MHC class I antigen [K06751]
* LOC308496216 (308496216): MHC class I antigen [K06751]
* IKBKB (308497013): inhibitor of nuclear factor kappa-B kinase subunit beta [K07209; EC 2.7.11.10]
* IKBKG (308495469): inhibitor of nuclear factor kappa-B kinase subunit gamma [K07210]
* SLC2A1 (308500446): MFS transporter, SP family, solute carrier family 2 (facilitated glucose transporter), member 1 [K07299]
* NRAS (308487838): GTPase NRas [K07828]
* ADCY1 (308510581): adenylate cyclase 1 [K08041; EC 4.6.1.1]
* ADCY2 (308500075): adenylate cyclase 2 [K08042; EC 4.6.1.1]
* ADCY3 (308506087): adenylate cyclase 3 [K08043; EC 4.6.1.1]
* ADCY4 (308497683): adenylate cyclase 4 [K08044; EC 4.6.1.1]
* ADCY5 (308487676): adenylate cyclase 5 [K08045; EC 4.6.1.1]
* B2M (308497939): beta-2-microglobulin [K08055]
* LOC308501916 (308501916): beta-2-microglobulin [K08055]
* TRRAP (308491387): transformation/transcription domain-associated protein [K08874]
* CREB5 (308510290): cyclic AMP-responsive element-binding protein 5 [K09047]
* CREB3L4 (308487917): cyclic AMP-responsive element-binding protein 3 [K09048]
* CREB3L2 (308493079): cyclic AMP-responsive element-binding protein 3 [K09048]
* CREB3L1 (308503642): cyclic AMP-responsive element-binding protein 3 [K09048]
* CREB3 (308504621): cyclic AMP-responsive element-binding protein 3 [K09048]
* CREB3L3 (308509144): cyclic AMP-responsive element-binding protein 3 [K09048]
* ATF6B (308496238): cyclic AMP-dependent transcription factor ATF-6 beta [K09049]
* E2F2 (308500736): transcription factor E2F2 [K09389]
* CCND3 (308496127): G1/S-specific cyclin-D3 [K10152]
* JAK1 (308500692): Janus kinase 1 [K11217; EC 2.7.10.2]
* LOC308488956 (308488956): signal transducer and activator of transcription 5A [K11223]
* STAT5B (308488072): signal transducer and activator of transcription 5B [K11224]
* KAT5 (308504107): histone acetyltransferase HTATIP [K11304; EC 2.3.1.48]
* DLG1 (308507816): disks large protein 1 [K12076]
* ANAPC13 (308507764): anaphase-promoting complex subunit 13 [K12456]
* TGFB1 (308490146): transforming growth factor beta-1 [K13375]
* TGFB2 (308493298): transforming growth factor beta-2 [K13376]
* TGFB3 (308497375): transforming growth factor beta-3 [K13377]
* XPO1 (308506146): exportin-1 [K14290]
* LOC308494782 (308494782): voltage-dependent anion channel protein 2 [K15040]
* VDAC2 (308508437): voltage-dependent anion channel protein 2 [K15040]
* VDAC3 (308497015): voltage-dependent anion channel protein 3 [K15041]
* LOC308509224 (308509224): voltage-dependent anion channel protein 3 [K15041]
* VAC14 (308490533): vacuole morphology and inheritance protein 14 [K15305]
* ZFP36 (308490045): tristetraprolin [K15308]
* CRTC2 (308487094): CREB-regulated transcription coactivator 2 [K16333]
* CRTC3 (308494141): CREB-regulated transcription coactivator 3 [K16334]
* NFATC3 (308490442): nuclear factor of activated T-cells, cytoplasmic 3 [K17333]
* NFATC4 (308497364): nuclear factor of activated T-cells, cytoplasmic 4 [K17334]
* CCNB2 (308498306): G2/mitotic-specific cyclin-B2 [K21770]
* ETS2 (308487270): C-ets-2 [K21932]
* SMAD3 (308497140): mothers against decapentaplegic homolog 3 [K23605]
* ANAPC16 (308508117): anaphase-promoting complex subunit 16 [K25229]
